MapMan bin: RNA biosynthesis > transcriptional regulation > AHL transcription factor superfamily > clade-A transcription factor (AHL)
Species: Calamus simplicifolius
Database: MapMan bin assignment (PLAZA 5.0)
Identifier: 15.5.8.1
Parent bin: RNA biosynthesis > transcriptional regulation > AHL transcription factor superfamily

Genes assigned to this bin (25):
CALSI_Maker00001009, CALSI_Maker00002976, CALSI_Maker00003356, CALSI_Maker00006262, CALSI_Maker00009473, CALSI_Maker00010509, CALSI_Maker00012917, CALSI_Maker00013816, CALSI_Maker00014727, CALSI_Maker00025586, CALSI_Maker00025634, CALSI_Maker00026093, CALSI_Maker00027244, CALSI_Maker00027282, CALSI_Maker00034386, CALSI_Maker00035620, CALSI_Maker00036402, CALSI_Maker00040587, CALSI_Maker00040848, CALSI_Maker00043500, CALSI_Maker00046640, CALSI_Maker00047372, CALSI_Maker00047492, CALSI_Maker00048396, CALSI_Maker00049218
